Purine biosynthesis in Haliscomenobacter hydrossis DSM 1100

Genome GCF_000212735.1 (Bacteroidota); 17 of 20 orthologous groups present.

- PurF, Glutamine phosphoribosylpyrophosphate amidotransferase (COG0034; EC 2.4.2.14): HALHY_RS13385 (WP_013765079.1, 634 aa)
  5-phospho-beta-D-ribosylamine + L-glutamate + diphosphate = 5-phospho-alpha-D-ribose 1-diphosphate + L-glutamine + H2O
- PurD, Phosphoribosylamine-glycine ligase (COG0151; EC 6.3.4.13): HALHY_RS09995 (WP_013764426.1, 421 aa)
  5-phospho-beta-D-ribosylamine + glycine + ATP = N(1)-(5-phospho-beta-D-ribosyl)glycinamide + ADP + phosphate + H(+)
- PurN, Folate-dependent phosphoribosylglycinamide formyltransferase (COG0299; EC 2.1.2.2): HALHY_RS17590 (WP_013765895.1, 189 aa)
  N(1)-(5-phospho-beta-D-ribosyl)glycinamide + (6R)-10-formyltetrahydrofolate = N(2)-formyl-N(1)-(5-phospho-beta-D-ribosyl)glycinamide + (6S)-5,6,7,8-tetrahydrofolate + H(+)
- PurU, Formyltetrahydrofolate hydrolase (COG0788; EC 3.5.1.10): HALHY_RS21765 (WP_013766723.1, 280 aa)
  (6R)-10-formyltetrahydrofolate + H2O = (6S)-5,6,7,8-tetrahydrofolate + formate + H(+)
- PurL1, Phosphoribosylformylglycinamidine (FGAM) synthase, synthetase domain (COG0046; EC 6.3.5.3): HALHY_RS26030 (WP_013767557.1, 747 aa)
  N(2)-formyl-N(1)-(5-phospho-beta-D-ribosyl)glycinamide + L-glutamine + ATP + H2O = 2-formamido-N(1)-(5-O-phospho-beta-D-ribosyl)acetamidine + L-glutamate + ADP + phosphate + H(+)
- PurL2, Phosphoribosylformylglycinamidine (FGAM) synthase, glutamine amidotransferase domain (COG0047; EC 6.3.5.3): HALHY_RS21655 (WP_013766701.1, 237 aa)
  N(2)-formyl-N(1)-(5-phospho-beta-D-ribosyl)glycinamide + L-glutamine + ATP + H2O = 2-formamido-N(1)-(5-O-phospho-beta-D-ribosyl)acetamidine + L-glutamate + ADP + phosphate + H(+)
- PurS, Phosphoribosylformylglycinamidine (FGAM) synthase, PurS subunit (COG1828; EC 6.3.5.3): HALHY_RS14820 (WP_013765353.1, 84 aa)
  N(2)-formyl-N(1)-(5-phospho-beta-D-ribosyl)glycinamide + L-glutamine + ATP + H2O = 2-formamido-N(1)-(5-O-phospho-beta-D-ribosyl)acetamidine + L-glutamate + ADP + phosphate + H(+)
- PurM, Phosphoribosylaminoimidazole (AIR) synthetase (COG0150; EC 6.3.3.1): HALHY_RS05460 (WP_013763536.1, 390 aa)
  2-formamido-N(1)-(5-O-phospho-beta-D-ribosyl)acetamidine + ATP = 5-amino-1-(5-phospho-beta-D-ribosyl)imidazole + ADP + phosphate + H(+)
- PurK, Phosphoribosylaminoimidazole carboxylase (NCAIR synthetase) (COG0026; EC 6.3.4.18): HALHY_RS30380 (WP_013768414.1, 385 aa)
  5-amino-1-(5-phospho-beta-D-ribosyl)imidazole + hydrogencarbonate + ATP = 5-carboxyamino-1-(5-phospho-D-ribosyl)imidazole + ADP + phosphate + 2 H(+)
- PurE, Phosphoribosylcarboxyaminoimidazole (NCAIR) mutase (COG0041; EC 5.4.99.18): HALHY_RS05550 (WP_013763552.1, 167 aa)
  5-carboxyamino-1-(5-phospho-D-ribosyl)imidazole + H(+) = 5-amino-1-(5-phospho-D-ribosyl)imidazole-4-carboxylate
- PurC, Phosphoribosylaminoimidazole-succinocarboxamide (SAICAR) synthase (COG0152; EC 6.3.2.6): HALHY_RS31270 (WP_013768583.1, 317 aa)
  5-amino-1-(5-phospho-D-ribosyl)imidazole-4-carboxylate + L-aspartate + ATP = (2S)-2-[5-amino-1-(5-phospho-beta-D-ribosyl)imidazole-4-carboxamido]succinate + ADP + phosphate + 2 H(+)
- PurB, Adenylosuccinate lyase (COG0015; EC 4.3.2.2): HALHY_RS25040 (WP_013767362.1, 444 aa), HALHY_RS27000 (WP_013767750.1, 443 aa)
  (1) N(6)-(1,2-dicarboxyethyl)-AMP = fumarate + AMP. (2) (2S)-2-[5-amino-1-(5-phospho-beta-D-ribosyl)imidazole-4-carboxamido]succinate = 5-amino-1-(5-phospho-beta-D-ribosyl)imidazole-4-carboxamide + fumarate
- PurH, Phosphoribosylaminoimidazolecarboxamide formyltransferase (AICAR transformylase) (COG0138; EC 2.1.2.3): HALHY_RS21465 (WP_013766665.1, 508 aa)
  (6R)-10-formyltetrahydrofolate + 5-amino-1-(5-phospho-beta-D-ribosyl)imidazole-4-carboxamide = 5-formamido-1-(5-phospho-D-ribosyl)imidazole-4-carboxamide + (6S)-5,6,7,8-tetrahydrofolate
- PurA, Adenylosuccinate synthase (COG0104; EC 6.3.4.4): HALHY_RS14105 (WP_013765222.1, 423 aa), HALHY_RS16910 (WP_013765765.1, 394 aa)
  IMP + L-aspartate + GTP = N(6)-(1,2-dicarboxyethyl)-AMP + GDP + phosphate + 2 H(+)
- GuaB, IMP dehydrogenase/GMP reductase (COG0516; EC 1.1.1.205): HALHY_RS06665 (WP_044233508.1, 494 aa)
  IMP + NAD(+) + H2O = XMP + NADH + H(+)
- GuaA1, GMP synthase, glutamine amidotransferase domain (COG0518; EC 6.3.5.2): HALHY_RS00950 (WP_013762665.1, 512 aa), HALHY_RS28950 (WP_013768137.1, 278 aa)
  XMP + L-glutamine + ATP + H2O = GMP + L-glutamate + AMP + diphosphate + 2 H(+)
- GuaA2, GMP synthase, PP-ATPase domain/subunit (COG0519; EC 6.3.5.2): HALHY_RS00950 (WP_013762665.1, 512 aa)
  XMP + L-glutamine + ATP + H2O = GMP + L-glutamate + AMP + diphosphate + 2 H(+)
Not found in this genome: PurT (COG0027), PurP (COG1759), PurO (COG3363)
